One subsystem of fwgem Scytosiphon promiscuus MALE, a genome-scale metabolic model of Scytosiphon promiscuus: 4 reactions and 22 genes.

- β-D-galactopyranose <-> α-D-galactopyranose in the cytosol. D-galactose 1-epimerase, encoded by (S_promiscuus_M_contig7_17269_1) or (S_promiscuus_M_contig11_1517_1).
- α-D-galactopyranose + ATP <-> ADP + H+ + α-D-galactose 1-phosphate in the cytosol. ATP:D-galactose 1-phosphotransferase, encoded by (S_promiscuus_M_contig8_18087_1) or (S_promiscuus_M_contig6_16066_1) or (S_promiscuus_M_contig2_5409_1) or (S_promiscuus_M_contig24_6976_1) or (S_promiscuus_M_contig35_10807_1) or (S_promiscuus_M_contig7_17050_1 and S_promiscuus_M_contig7_17049_1 and S_promiscuus_M_contig7_17058_1 and S_promiscuus_M_contig7_17062_1) or (S_promiscuus_M_contig8_18089_1) or (S_promiscuus_M_contig26_7685_1 and S_promiscuus_M_contig26_7684_1 and S_promiscuus_M_contig7_17050_1 and S_promiscuus_M_contig7_17049_1 and S_promiscuus_M_contig7_17058_1 and S_promiscuus_M_contig7_17062_1 and S_promiscuus_M_contig7_17039_1).
- α-D-glucopyranose 1-phosphate <-> D-glucopyranose 6-phosphate in the cytosol. alpha-D-Glucose 1-phosphate 1,6-phosphomutase, encoded by (S_promiscuus_M_contig2_5103_1) or (S_promiscuus_M_contig21_6187_1) or (S_promiscuus_M_contig23_6792_1) or (S_promiscuus_M_contig9_19002_1) or (S_promiscuus_M_contig74_17720_1).
- UDP-α-D-glucose <-> UDP-α-D-galactose in the cytosol. UDPglucose 4-epimerase, encoded by (S_promiscuus_M_contig25_7390_1) or (S_promiscuus_M_contig49_14164_1) or (S_promiscuus_M_contig25_7390_1 and S_promiscuus_M_contig49_14164_1).

Genes: S_promiscuus_M_contig7_17269_1, S_promiscuus_M_contig11_1517_1, S_promiscuus_M_contig8_18087_1, S_promiscuus_M_contig6_16066_1, S_promiscuus_M_contig2_5409_1, S_promiscuus_M_contig24_6976_1, S_promiscuus_M_contig35_10807_1, S_promiscuus_M_contig7_17050_1, S_promiscuus_M_contig7_17049_1, S_promiscuus_M_contig7_17058_1, S_promiscuus_M_contig7_17062_1, S_promiscuus_M_contig8_18089_1, S_promiscuus_M_contig26_7685_1, S_promiscuus_M_contig26_7684_1, S_promiscuus_M_contig7_17039_1, S_promiscuus_M_contig2_5103_1, S_promiscuus_M_contig21_6187_1, S_promiscuus_M_contig23_6792_1, S_promiscuus_M_contig9_19002_1, S_promiscuus_M_contig74_17720_1, S_promiscuus_M_contig25_7390_1, S_promiscuus_M_contig49_14164_1

Subsystem: D-galactose degradation I (Leloir pathway)